7,8-dihydroneopterin triphosphate biosynthesis in Rhodanobacter lindaniclasticus

Class: Cofactor biosynthesis. Proteins placed by automatic annotation (unreviewed entries).

Sub-pathway: 7,8-dihydroneopterin triphosphate from GTP
Step 1 of 1: GTP cyclohydrolase I (EC 3.5.4.16). Genes: folE2 (B1991_09045, A0A4S3KGL6), folE (B1991_05720, A0A4S3KJ64)
  GTP + H2O = 7,8-dihydroneopterin 3'-triphosphate + formate + H(+) [RHEA:17473]
